Organism: Daucus carota
Source: MapMan bin assignment (PLAZA 5.0)

Pentakisphosphate (2):
DCAR_009967 DCAR_017527

Polyphosphate multikinase (2):
DCAR_021389, DCAR_016326

Polyphosphate (6):
DCAR_010529 DCAR_008247 DCAR_004285 DCAR_009542 DCAR_010531 DCAR_012833

Trisphosphate (1):
DCAR_024795

Bifunctional pyrophosphate phosphatase (1):
DCAR_011167

MapMan bin: Multi-process regulation > phosphatidylinositol and inositol phosphate system > biosynthesis > inositol phosphate kinase activities
Identifier: 27.5.1.5
Parent bin: Multi-process regulation > phosphatidylinositol and inositol phosphate system > biosynthesis
Child terms with annotated genes: Multi-process regulation > phosphatidylinositol and inositol phosphate system > biosynthesis > inositol phosphate kinase activities > inositol pentakisphosphate kinase (IPK1) (2); Multi-process regulation > phosphatidylinositol and inositol phosphate system > biosynthesis > inositol phosphate kinase activities > inositol polyphosphate multikinase (IPK2) (2); Multi-process regulation > phosphatidylinositol and inositol phosphate system > biosynthesis > inositol phosphate kinase activities > inositol polyphosphate kinase (ITPK) (6); Multi-process regulation > phosphatidylinositol and inositol phosphate system > biosynthesis > inositol phosphate kinase activities > inositol trisphosphate kinase (ITPK4) (1); Multi-process regulation > phosphatidylinositol and inositol phosphate system > biosynthesis > inositol phosphate kinase activities > bifunctional inositol pyrophosphate kinase and phosphatase (VIP) (1)
